Glycerol degradation via glycerol kinase pathway in Geosporobacter ferrireducens

Class: Polyol metabolism. Proteins placed by automatic annotation (unreviewed entries).

Sub-pathway: sn-glycerol 3-phosphate from glycerol
Step 1 of 1: glycerol kinase (EC 2.7.1.30). Genes: glpK (Gferi_13045, A0A1D8GHR2)
  glycerol + ATP = sn-glycerol 3-phosphate + ADP + H(+) [RHEA:21644]
